Chromatin organisation > organelle machinery > plastid nucleoid-associated activities > regulatory protein (TCP34)
Avicennia marina, MapMan bin assignment (PLAZA 5.0)

Identifier: 12.6.2.2
Parent bin: Chromatin organisation > organelle machinery > plastid nucleoid-associated activities

Genes assigned to this bin (1):
- MSTRG.568
